Selenocysteinyl-tRNA(Sec) biosynthesis in Martinezella leucaenae

Class: Aminoacyl-tRNA biosynthesis. Proteins placed by automatic annotation (unreviewed entries).

Sub-pathway: L-seryl-tRNA(Sec) from L-serine and tRNA(Sec)
Step 1 of 1: serine--tRNA ligase (EC 6.1.1.11). Genes: serS (GGE60_004780, A0A7W7ENX4)
  tRNA(Ser) + L-serine + ATP = L-seryl-tRNA(Ser) + AMP + diphosphate + H(+) [RHEA:12292]
  tRNA(Sec) + L-serine + ATP = L-seryl-tRNA(Sec) + AMP + diphosphate + H(+) [RHEA:42580]
